Organism: Homo sapiens
Category: Metabolite Pathway / Metabolic

Reactions among these elements
1. Malonyl-CoA => Acetyl-CoA + Carbon dioxide; enzyme: Malonyl-CoA decarboxylase, mitochondrial (MLYCD)
2. Acetyl-CoA + L-Carnitine <=> L-Acetylcarnitine + Coenzyme A; enzyme: Carnitine O-acetyltransferase (CRAT)
3. L-Acetylcarnitine + L-Carnitine => Acetyl-CoA + Coenzyme A; enzyme: Carnitine O-acetyltransferase (CRAT)
4. Acetyl-CoA => Malonyl-CoA; enzyme: Acetyl-CoA carboxylase 1 (ACACA)

Proteins
Carnitine O-palmitoyltransferase 1, liver isoform (CPT1A, P50416); Long-chain fatty acid transport protein 1 (SLC27A1, Q6PCB7); Mitochondrial carnitine/acylcarnitine carrier protein (SLC25A20, O43772); Long-chain-fatty-acid--CoA ligase 1 (ACSL1, P33121); Acetyl-CoA carboxylase 1 (ACACA, Q13085); Malonyl-CoA decarboxylase, mitochondrial (MLYCD, O95822); Carnitine O-palmitoyltransferase 2, mitochondrial (CPT2, P23786); Carnitine O-acetyltransferase (CRAT, P43155); Transporter

Genes in the diagram
SLC22A5

Compounds and other labels in the diagram
Acetyl-CoA; Adenosine monophosphate; Adenosine triphosphate; Biotin; Carbon dioxide; Coenzyme A; Fatty Acids; L-Acetylcarnitine; L-Carnitine; Magnesium; Malonyl-CoA; Manganese; Pyrophosphate

Description
(10E,15Z)-9,12,13-trihydroxyoctadeca-10,15-dienoylcarnitine is an acylcarnitine. The general role of acylcarnitines is to transport acyl-groups, organic acids and fatty acids, from the cytoplasm into the mitochondria so that they can be broken down to produce energy. As part of this process, (10E,15Z)-9,12,13-trihydroxyoctadeca-10,15-dienoic acid is first transported into the cell via the long-chain fatty acid transport protein 1 (FATP1). Once inside the cell it undergoes a reaction to form an acyl-CoA derivative called (10E,15Z)-9,12,13-trihydroxyoctadeca-10,15-dienoyl-CoA. This reaction is facilitated by the long-chain fatty-acid CoA ligase 1 protein, which adds a CoA moiety to appropriate acyl groups. Many acyl-CoA groups will then further react with other zwitterionic compounds such as carnitine (to form acylcarnitines) and amino acids (to form acyl amides). The carnitine needed to form acylcarnitines inside the cell is transported into the cell by the organic cation/carnitine transporter 2. In forming an acylcarnitine derivative, (10E,15Z)-9,12,13-trihydroxyoctadeca-10,15-dienoyl-CoA reacts with L-carnitine to form (10E,15Z)-9,12,13-trihydroxyoctadeca-10,15-dienoylcarnitine. This reaction is catalyzed by carnitine O-palmitoyltransferase. This enzyme resides in the mitochondrial outer membrane. While this reaction takes place, the (10E,15Z)-9,12,13-trihydroxyoctadeca-10,15-dienoylcarnitine is moved into the mitochondrial intermembrane space. Following the reaction, the newly synthesized acylcarnitine is transported into the mitochondrial matrix by a mitochondrial carnitine/acylcarnitine carrier protein found in the mitochondrial inner membrane. Once in the matrix, (10E,15Z)-9,12,13-trihydroxyoctadeca-10,15-dienoylcarnitine can react with the carnitine O-palmitoyltransferase 2 enzyme found in the mitochondrial inner membrane to once again form (10E,15Z)-9,12,13-trihydroxyoctadeca-10,15-dienoyl-CoA and L-carnitine. (10E,15Z)-9,12,13-trihydroxyoctadeca-10,15-dienoyl-CoA then enters into the mitochondrial beta-oxidation pathway to form aceytl-CoA. Acetyl-CoA can go on to enter the TCA cycle, or it can react with L-carnitine to form L-acetylcarnitine in a reaction catalyzed by Carnitine O-acetyltransferase. This reaction can occur in both directions, and L-acetylcarnitine and CoA can react to form acetyl-CoA and L-carnitine in certain circumstances. Finally, acetyl-CoA in the cytosol can be catalyzed by acetyl-CoA carboxylase 1 to form malonyl-CoA, which inhibits the action of carnitine O-palmitoyltransferase 1, thereby preventing (10E,15Z)-9,12,13-trihydroxyoctadeca-10,15-dienoylcarnitine from forming and thereby preventing it from being transported into the mitochondria.

References
PMID 1607358, PMID 8584017, PMID 14702039, PMID 12189492, PMID 7892212

Pathway: Acylcarnitine (10E,15Z)-9,12,13-trihydroxyoctadeca-10,15-dienoylcarnitine (SMP0124334, PW125790)